Pathway: Propanoate metabolism - Bipolaris oryzae
KEGG pathway bor00640
Organism: Bipolaris oryzae (Eukaryotes > Fungi > Ascomycetes > Dothideomycetes)
Projected from a reference pathway through KEGG orthologs, so not all of it need apply to this organism.
Class: Metabolism > Carbohydrate metabolism

[Malonate semialdehyde pathway, propanoyl-CoA => acetyl-CoA (module M00013, complete in this genome)]
1) Propanoyl-CoA <=> Propenoyl-CoA. Propanoyl-CoA + Oxygen <=> Propenoyl-CoA + Hydrogen peroxide (R12356, EC 1.3.3.6). Catalysed by acyl-CoA oxidase: COCMIDRAFT_32645, COCMIDRAFT_35486, COCMIDRAFT_94049.
2) Propenoyl-CoA <=> 3-Hydroxypropionyl-CoA. 3-Hydroxypropionyl-CoA <=> Propenoyl-CoA + H2O (R03045, EC 4.2.1.17, 4.2.1.-). Catalysed by enoyl-CoA hydratase: COCMIDRAFT_39218; multifunctional beta-oxidation protein: COCMIDRAFT_7403.
3) 3-Hydroxypropionyl-CoA => 3-Hydroxypropanoate. 3-Hydroxypropanoate + CoA <=> 3-Hydroxypropionyl-CoA + H2O (R03158, EC 3.1.2.4). Catalysed by 3-hydroxyisobutyryl-CoA hydrolase: COCMIDRAFT_83407.
4) 3-Hydroxypropanoate <=> 3-Oxopropanoate. 3-Hydroxypropanoate + NAD+ <=> 3-Oxopropanoate + NADH + H+ (R01608, EC 1.1.1.59). Catalysed by 3-hydroxyisobutyrate/3-hydroxypropionate dehydrogenase: COCMIDRAFT_81061, COCMIDRAFT_98672, COCMIDRAFT_9903, COCMIDRAFT_99274.
5) 3-Oxopropanoate => Acetyl-CoA. 3-Oxopropanoate + CoA + NAD+ <=> Acetyl-CoA + CO2 + NADH + H+ (R00705, EC 1.2.1.18, 1.2.1.27). Catalysed by malonate-semialdehyde dehydrogenase (acetylating) / methylmalonate-semialdehyde dehydrogenase: COCMIDRAFT_6227. Alternatively: 3-Oxopropanoate + CoA + NADP+ <=> Acetyl-CoA + CO2 + NADPH + H+ (R00706, EC 1.2.1.18). Catalysed by malonate-semialdehyde dehydrogenase (acetylating) / methylmalonate-semialdehyde dehydrogenase: COCMIDRAFT_6227.

[Further reactions]
- Oxaloacetate + Propanoyl-CoA <=> 2-Methylcitrate. 2-Methylcitrate + CoA <=> Propanoyl-CoA + Oxaloacetate + H2O (R00931, EC 2.3.3.5). Catalysed by 2-methylcitrate synthase: COCMIDRAFT_32307.
- 2-Methylcitrate => (Z)-But-2-ene-1,2,3-tricarboxylate. 2-Methylcitrate <=> (Z)-But-2-ene-1,2,3-tricarboxylate + H2O (R04424, EC 4.2.1.79). Catalysed by 2-methylcitrate dehydratase: COCMIDRAFT_104204, COCMIDRAFT_107996.
- (2S,3R)-3-Hydroxybutane-1,2,3-tricarboxylate <=> Succinate. (2S,3R)-3-Hydroxybutane-1,2,3-tricarboxylate <=> Pyruvate + Succinate (R00409, EC 4.1.3.30). Catalysed by isocitrate/methylisocitrate lyase: COCMIDRAFT_32306, COCMIDRAFT_6953.
- Propanoyl-CoA <=> Propionyladenylate. Propionyladenylate + CoA <=> AMP + Propanoyl-CoA (R00926, EC 6.2.1.1, 6.2.1.17). Catalysed by acetyl-CoA synthetase: COCMIDRAFT_32303; propionyl-CoA synthetase: COCMIDRAFT_79901.
- Propionyladenylate <=> Propanoate. ATP + Propanoate <=> Diphosphate + Propionyladenylate (R01354, EC 6.2.1.1, 6.2.1.17). Catalysed by acetyl-CoA synthetase: COCMIDRAFT_32303; propionyl-CoA synthetase: COCMIDRAFT_79901.
- Thiamin diphosphate + 2-Oxobutanoate => 2-(alpha-Hydroxypropyl)thiamine diphosphate. 2-Oxobutanoate + Thiamin diphosphate <=> 2-(alpha-Hydroxypropyl)thiamine diphosphate + CO2 (R10996, EC 1.2.4.4). Catalysed by 2-oxoisovalerate dehydrogenase E1 component subunit alpha: COCMIDRAFT_38780; 2-oxoisovalerate dehydrogenase E1 component subunit beta: COCMIDRAFT_87147.
- 2-(alpha-Hydroxypropyl)thiamine diphosphate + Enzyme N6-(lipoyl)lysine <=> Enzyme N6-(S-propyldihydrolipoyl)lysine + Thiamin diphosphate (R10997, EC 1.2.4.4). Catalysed by 2-oxoisovalerate dehydrogenase E1 component subunit alpha: COCMIDRAFT_38780; 2-oxoisovalerate dehydrogenase E1 component subunit beta: COCMIDRAFT_87147.
- Enzyme N6-(S-propyldihydrolipoyl)lysine => Enzyme N6-(dihydrolipoyl)lysine + Propanoyl-CoA. Propanoyl-CoA + Enzyme N6-(dihydrolipoyl)lysine <=> CoA + Enzyme N6-(S-propyldihydrolipoyl)lysine (R10998, EC 2.3.1.168). Catalysed by 2-oxoisovalerate dehydrogenase E2 component (dihydrolipoyl transacylase): COCMIDRAFT_1156.
- Propanoate <=> Propanoyl phosphate. ATP + Propanoate <=> ADP + Propanoyl phosphate (R01353, EC 2.7.2.1). Catalysed by acetate kinase: COCMIDRAFT_34393.
- beta-Alanine <=> 3-Oxopropanoate. beta-Alanine + 2-Oxoglutarate <=> 3-Oxopropanoate + L-Glutamate (R00908, EC 2.6.1.19). Catalysed by 4-aminobutyrate aminotransferase: COCMIDRAFT_86789; 4-aminobutyrate aminotransferase / (S)-3-amino-2-methylpropionate transaminase: COCMIDRAFT_101536.
- Acetyl-CoA => Malonyl-CoA. ATP + Acetyl-CoA + HCO3- <=> ADP + Orthophosphate + Malonyl-CoA (R00742, EC 6.4.1.2). Catalysed by acetyl-CoA carboxylase / biotin carboxylase 1: COCMIDRAFT_103126.
- (S)-Methylmalonate semialdehyde => Propanoyl-CoA. (S)-Methylmalonate semialdehyde + CoA + NAD+ <=> Propanoyl-CoA + CO2 + NADH + H+ (R00935, EC 1.2.1.27). Catalysed by malonate-semialdehyde dehydrogenase (acetylating) / methylmalonate-semialdehyde dehydrogenase: COCMIDRAFT_6227.
- Succinate <=> Succinyl-CoA. GTP + Succinate + CoA <=> GDP + Orthophosphate + Succinyl-CoA (R00432, EC 6.2.1.4). Catalysed by succinyl-CoA synthetase alpha subunit: COCMIDRAFT_109035, COCMIDRAFT_21918; succinyl-CoA synthetase beta subunit: COCMIDRAFT_102635.
- 2-Hydroxybutanoic acid <=> 2-Oxobutanoate. 2-Hydroxybutanoic acid + NAD+ <=> 2-Oxobutanoate + NADH + H+ (R01000, EC 1.1.1.27). Catalysed by L-lactate dehydrogenase: COCMIDRAFT_95997.

[Modules complete in this genome]
- Malonate semialdehyde pathway, propanoyl-CoA => acetyl-CoA (M00013)
